Path2Models BMID000000142614: Fatty acid elongation
Organism: Cryptococcus gattii serotype B (strain WM276 / ATCC MYA-4071)
23 reactions and 11 genes.
The model assigns no subsystems; reactions are grouped by the KEGG pathway of their KEGG reaction, so a group may be only a fragment of its pathway. Arrows are two-way because the pipeline did not curate directions.

reaction | equation | compartment | EC | gene rule | PMID
(S)-3-Hydroxyhexadecanoyl-CoA hydro-lyase | H2O + (E)-hexadec-2-enoyl-CoA <=> (S)-3-hydroxypalmitoyl-CoA | intracellular | 4.2.1.17, 4.2.1.74 | CGB_H0630W | -
myristoyl-CoA:acetylCoA C-myristoyltransferase | CoA + 3-oxopalmitoyl-CoA(4-) <=> acetyl-CoA(4-) + myristoyl-CoA(4-) | intracellular | 2.3.1.155, 2.3.1.16, 2.3.1.9 | CGB_A5350W | -
Lauroyl-CoA:acetyl-CoA C-acyltransferase | CoA + 3-oxotetradecanoyl-CoA <=> acetyl-CoA(4-) + lauroyl-CoA(4-) | intracellular | 2.3.1.155, 2.3.1.16, 2.3.1.9 | CGB_A5350W | -
Decanoyl-CoA:acetyl-CoA C-acyltransferase | CoA + 3-oxolauroyl-CoA <=> acetyl-CoA(4-) + decanoyl-CoA | intracellular | 2.3.1.155, 2.3.1.16, 2.3.1.9 | CGB_A5350W | -
Octanoyl-CoA:acetyl-CoA C-acyltransferase | CoA + 3-oxodecanoyl-CoA <=> acetyl-CoA(4-) + octanoyl-CoA(4-) | intracellular | 2.3.1.155, 2.3.1.16, 2.3.1.9 | CGB_A5350W | -
Hexanoyl-CoA:acetyl-CoA C-acyltransferase | CoA + 3-oxooctanoyl-CoA <=> acetyl-CoA(4-) + hexanoyl-CoA | intracellular | 2.3.1.155, 2.3.1.16, 2.3.1.9 | CGB_A5350W | -
butanoyl-CoA:acetyl-CoA C-butanoyltransferase | CoA + 3-oxohexanoyl-CoA <=> acetyl-CoA(4-) + butanoyl-CoA | intracellular | 2.3.1.155, 2.3.1.16, 2.3.1.9 | CGB_A5350W or CGB_C7600W | -
Acyl-CoA:acetyl-CoA C-acyltransferase | CoA + 3-oxo-fatty acyl-CoA <=> acetyl-CoA(4-) + acyl-CoA | intracellular | 2.3.1.16 | CGB_A5350W | -
acyl-CoA:NADP+ 2-oxidoreductase | H(+) + trans-2,3-didehydroacyl-CoA + NADPH <=> acyl-CoA + NADP(+) | intracellular | 1.3.1.37, 1.3.1.38, 1.3.1.8, 1.3.1.93 | CGB_E2340W | -
(3R)-3-Hydroxyacyl-CoA:NADP+ oxidoreductase | H(+) + NADPH + 3-oxo-fatty acyl-CoA <=> NADP(+) + (R)-3-hydroxyacyl-CoA | intracellular | 1.1.1.330, 1.1.1.36 | CGB_H1290C | -
hexadecanoyl-CoA:NADP+ trans-2-oxidoreductase | H(+) + (E)-hexadec-2-enoyl-CoA + NADPH <=> NADP(+) + palmitoyl-CoA | intracellular | 1.3.1.38, 1.3.1.8 | CGB_D8360C or CGB_G6390W | -
trans-Tetradec-2-enoyl-CoA reductase | H(+) + NADPH + trans-tetradec-2-enoyl-CoA <=> myristoyl-CoA(4-) + NADP(+) | intracellular | 1.3.1.38, 1.3.1.8 | CGB_D8360C or CGB_G6390W | -
trans-Dodec-2-enoyl-CoA reductase | H(+) + NADPH + trans-dodec-2-enoyl-CoA(4-) <=> lauroyl-CoA(4-) + NADP(+) | intracellular | 1.3.1.38, 1.3.1.8 | CGB_D8360C or CGB_G6390W | -
trans-Dec-2-enoyl-CoA reductase | H(+) + trans-dec-2-enoyl-CoA + NADPH <=> decanoyl-CoA + NADP(+) | intracellular | 1.3.1.38, 1.3.1.8 | CGB_D8360C or CGB_G6390W | -
trans-Oct-2-enoyl-CoA reductase | H(+) + NADPH + trans-oct-2-enoyl-CoA <=> octanoyl-CoA(4-) + NADP(+) | intracellular | 1.3.1.38, 1.3.1.8 | CGB_D8360C or CGB_G6390W | -
trans-Hex-2-enoyl-CoA reductase | H(+) + NADPH + trans-hex-2-enoyl-CoA <=> NADP(+) + hexanoyl-CoA | intracellular | 1.3.1.38, 1.3.1.8 | CGB_D8360C or CGB_G6390W | -
Palmitoyl-CoA hydrolase | H2O + palmitoyl-CoA <=> H(+) + palmitate + CoA | intracellular | 3.1.2.2, 3.1.2.22 | CGB_B1110W or CGB_C9090C or CGB_H1320W | -
(S)-3-Hydroxytetradecanoyl-CoA hydro-lyase | H2O + trans-tetradec-2-enoyl-CoA <=> (S)-3-hydroxytetradecanoyl-CoA | intracellular | 4.2.1.17, 4.2.1.74 | CGB_H0630W | -
(S)-3-Hydroxydodecanoyl-CoA hydro-lyase | H2O + trans-dodec-2-enoyl-CoA(4-) <=> (S)-3-hydroxylauroyl-CoA | intracellular | 4.2.1.17, 4.2.1.74 | CGB_H0630W | -
(S)-Hydroxydecanoyl-CoA hydro-lyase | H2O + trans-dec-2-enoyl-CoA <=> (S)-3-hydroxydecanoyl-CoA | intracellular | 4.2.1.17, 4.2.1.74 | CGB_H0630W | -
(S)-Hydroxyoctanoyl-CoA hydro-lyase | H2O + trans-oct-2-enoyl-CoA <=> (S)-3-hydroxyoctanoyl-CoA | intracellular | 4.2.1.17, 4.2.1.74 | CGB_H0630W | -
(S)-Hydroxyhexanoyl-CoA hydro-lyase | H2O + trans-hex-2-enoyl-CoA <=> (S)-3-hydroxyhexanoyl-CoA | intracellular | 4.2.1.-, 4.2.1.17, 4.2.1.74 | CGB_H0630W | -
(3S)-3-Hydroxyacyl-CoA hydro-lyase | H2O + trans-2,3-didehydroacyl-CoA <=> (S)-3-hydroxyacyl-CoA | intracellular | 4.2.1.134, 4.2.1.17, 4.2.1.74 | CGB_E0700C or CGB_H0630W | -